# Ribosome - Methanobacterium aridiramus
KEGG pathway mrid03010
Organism: Methanobacterium aridiramus (Prokaryotes > Archaea > Methanobacteriota > Methanobacterium)
Genes are placed on KEGG's reference pathway by orthology. The organism may not use every step.
Only part of this genome's gene assignments is listed here.
Class: Genetic Information Processing > Translation

[Genes]
  FGU46_02860: 50S ribosomal protein L1 [K02863]
  rplJ (FGU46_06625): large subunit ribosomal protein L10e [K02866]
  rpl12p (FGU46_02870): large subunit ribosomal protein L12 [K02869]
  FGU46_09215: 50S ribosomal protein L18e [K02883]
  FGU46_09095: 50S ribosomal protein L24 [K02895]
  rpmC (FGU46_09070): large subunit ribosomal protein L29 [K02904]
  rpl3p (FGU46_09035): large subunit ribosomal protein L3 [K02906]
  rpl37A (FGU46_02475): large subunit ribosomal protein L37Ae [K02921]
  FGU46_05565: 50S ribosomal protein L44e [K02929]
  FGU46_09205: 30S ribosomal protein S11 [K02948]
  rpsS (FGU46_09055): small subunit ribosomal protein S19 [K02965]
  FGU46_07935: 30S ribosomal protein S24e [K02974]
  FGU46_05570: 30S ribosomal protein S27e [K02978]
  FGU46_03000: 30S ribosomal protein S3ae [K02984]
  rpsE (FGU46_09140): small subunit ribosomal protein S5 [K02988]
  FGU46_07025: DUF1610 domain-containing protein [K07580]
